Path2Models BMID000000142524: Cyanoamino acid metabolism
Organism: Erwinia pyrifoliae (strain DSM 12163 / CIP 106111 / Ep16/96)
10 reactions and 9 genes.
The model assigns no subsystems; reactions are grouped by the KEGG pathway of their KEGG reaction, so a group may be only a fragment of its pathway. Arrows are two-way because the pipeline did not curate directions.

reaction | equation | compartment | EC | gene rule | PMID
MNXR2619_i: 5,10-Methylenetetrahydrofolate:glycine hydroxymethyltransferase | (6R)-5,10-methylenetetrahydrofolate + H2O + glycine <-> L-serine + (6S)-5,6,7,8-tetrahydrofolate | intracellular | 2.1.2.1 | EPYR_01084 or EPYR_03180 | -
MNXR41383_i: (5-Glutamyl)-peptide:amino-acid 5-glutamyltransferase | H2O + gamma-Glutamyl-beta-cyanoalanine <-> H(+) + 3-cyano-L-alaninate + L-glutamate | intracellular | 2.3.2.2 | EPYR_02985 or EPYR_03371 or EPYR_03731 | -
MNXR59575_i: gamma-Glutamyl-beta-aminopropiononitrile amidohydrolase | H2O + gamma-glutamyl-beta-aminopropiononitrile <-> β-aminopropionitrile + L-glutamate | intracellular | 2.3.2.2 | EPYR_02985 or EPYR_03371 or EPYR_03731 | -
MNXR22682_i: RXN-5341.c | H2O + linamarin <-> beta-D-glucose + 2-hydroxy-2-methylpropanenitrile | intracellular | 3.2.1.21 | EPYR_02567 | -
MNXR23958_i: RXN-9674.c | beta-D-glucose + (2R)-2-hydroxy-2-methylbutanenitrile <-> lotaustralin + H2O | intracellular | 3.2.1.21 | EPYR_02567 | -
MNXR12066_i: RXN-9588.c | H2O + dhurrin <-> beta-D-glucose + (S)-4-hydroxymandelonitrile | intracellular | 3.2.1.-, 3.2.1.21 | EPYR_02567 | -
MNXR8496_i: amygdalin beta-glucosidase | H2O + (R)-amygdalin <-> (R)-prunasin + D-glucopyranose | intracellular | 3.2.1.117, 3.2.1.21 | EPYR_02567 | -
MNXR8497_i: (R)-Prunasin beta-D-glucohydrolase | H2O + (R)-prunasin <-> mandelonitrile + D-glucopyranose | intracellular | 3.2.1.118, 3.2.1.21 | EPYR_02567 | -
MNXR842_i: L-Asparagine amidohydrolase | NH4(+) + L-aspartate(1-) <-> L-asparagine zwitterion + H2O | intracellular | 3.5.1.1, 3.5.1.38, 3.5.5.4 | EPYR_01759 or EPYR_00416 or EPYR_02672 | -
MNXR844_i: L-aspartate:ammonia ligase (AMP-forming) | H(+) + diphosphate(3-) + AMP + L-asparagine zwitterion <-> NH4(+) + ATP + L-aspartate(1-) | intracellular | 6.3.1.1, 6.3.5.4 | EPYR_00416 or EPYR_01759 or EPYR_02672 | -